Organism: Rhinopithecus roxellana. Proteins placed by automatic annotation (unreviewed entries).

Member: NADP-retinol dehydrogenase (EC 1.1.1.300). Genes: RDH10 (A0A2K6NCM4)
  all-trans-retinol + NADP(+) = all-trans-retinal + NADPH + H(+) [RHEA:25033]
Member: hydroperoxy icosatetraenoate dehydratase (EC 4.2.1.152). Genes: ENSRROG00000035446.1 (A0A2K6Q340)
  all-trans-retinol + reduced [NADPH--hemoprotein reductase] + O2 = all-trans-retinal + oxidized [NADPH--hemoprotein reductase] + 2 H2O + H(+) [RHEA:42092]
  estrone + reduced [NADPH--hemoprotein reductase] + O2 = 2-hydroxyestrone + oxidized [NADPH--hemoprotein reductase] + H2O + H(+) [RHEA:47208]
  17beta-estradiol + reduced [NADPH--hemoprotein reductase] + O2 = 2-hydroxy-17beta-estradiol + oxidized [NADPH--hemoprotein reductase] + H2O + H(+) [RHEA:47212]
  estrone + reduced [NADPH--hemoprotein reductase] + O2 = 4-hydroxyestrone + oxidized [NADPH--hemoprotein reductase] + H2O + H(+) [RHEA:47292]
  (4Z,7Z,10Z,13Z,16Z,19Z)-docosahexaenoate + reduced [NADPH--hemoprotein reductase] + O2 = (19R,20S)-epoxy-(4Z,7Z,10Z,13Z,16Z)-docosapentaenoate + oxidized [NADPH--hemoprotein reductase] + H2O + H(+) [RHEA:52120]
  (5Z,8Z,11Z,14Z)-eicosatetraenoate + reduced [NADPH--hemoprotein reductase] + O2 = (14S,15R)-epoxy-(5Z,8Z,11Z)-eicosatrienoate + oxidized [NADPH--hemoprotein reductase] + H2O + H(+) [RHEA:49856]
  17beta-estradiol + reduced [NADPH--hemoprotein reductase] + O2 = 4-hydroxy-17beta-estradiol + oxidized [NADPH--hemoprotein reductase] + H2O + H(+) [RHEA:47280]
  (5Z,8Z,11Z,14Z)-eicosatetraenoate + reduced [NADPH--hemoprotein reductase] + O2 = (14R,15S)-epoxy-(5Z,8Z,11Z)-eicosatrienoate + oxidized [NADPH--hemoprotein reductase] + H2O + H(+) [RHEA:49860]
  all-trans-retinal + reduced [NADPH--hemoprotein reductase] + O2 = all-trans-retinoate + oxidized [NADPH--hemoprotein reductase] + H2O + 2 H(+) [RHEA:42088]
  (13S)-hydroperoxy-(9Z,11E)-octadecadienoate = 13-oxo-(9Z,11E)-octadecadienoate + H2O [RHEA:48716]
  (5S)-hydroperoxy-(6E,8Z,11Z,14Z)-eicosatetraenoate = 5-oxo-(6E,8Z,11Z,14Z)-eicosatetraenoate + H2O [RHEA:48632]
  (12S)-hydroperoxy-(5Z,8Z,10E,14Z)-eicosatetraenoate = 12-oxo-(5Z,8Z,10E,14Z)-eicosatetraenoate + H2O [RHEA:37947]
  (15S)-hydroperoxy-(5Z,8Z,11Z,13E)-eicosatetraenoate = 15-oxo-(5Z,8Z,11Z,13E)-eicosatetraenoate + H2O [RHEA:48636]
  (5Z,8Z,11Z,14Z,17Z)-eicosapentaenoate + reduced [NADPH--hemoprotein reductase] + O2 = (17R,18S)-epoxy-(5Z,8Z,11Z,14Z)-eicosatetraenoate + oxidized [NADPH--hemoprotein reductase] + H2O + H(+) [RHEA:39779]
  (5Z,8Z,11Z,14Z)-eicosatetraenoate + reduced [NADPH--hemoprotein reductase] + O2 = 19-hydroxy-(5Z,8Z,11Z,14Z)-eicosatetraenoate + oxidized [NADPH--hemoprotein reductase] + H2O + H(+) [RHEA:39759]
Member: hydroperoxy icosatetraenoate dehydratase (EC 4.2.1.152). Genes: CYP1A1 (A0A2K6Q3V4)
  all-trans-retinol + reduced [NADPH--hemoprotein reductase] + O2 = all-trans-retinal + oxidized [NADPH--hemoprotein reductase] + 2 H2O + H(+) [RHEA:42092]
  17beta-estradiol + reduced [NADPH--hemoprotein reductase] + O2 = 2-hydroxy-17beta-estradiol + oxidized [NADPH--hemoprotein reductase] + H2O + H(+) [RHEA:47212]
  estrone + reduced [NADPH--hemoprotein reductase] + O2 = 4-hydroxyestrone + oxidized [NADPH--hemoprotein reductase] + H2O + H(+) [RHEA:47292]
  estrone + reduced [NADPH--hemoprotein reductase] + O2 = 2-hydroxyestrone + oxidized [NADPH--hemoprotein reductase] + H2O + H(+) [RHEA:47208]
  (5Z,8Z,11Z,14Z)-eicosatetraenoate + reduced [NADPH--hemoprotein reductase] + O2 = (14R,15S)-epoxy-(5Z,8Z,11Z)-eicosatrienoate + oxidized [NADPH--hemoprotein reductase] + H2O + H(+) [RHEA:49860]
  (5Z,8Z,11Z,14Z)-eicosatetraenoate + reduced [NADPH--hemoprotein reductase] + O2 = (14S,15R)-epoxy-(5Z,8Z,11Z)-eicosatrienoate + oxidized [NADPH--hemoprotein reductase] + H2O + H(+) [RHEA:49856]
  17beta-estradiol + reduced [NADPH--hemoprotein reductase] + O2 = 4-hydroxy-17beta-estradiol + oxidized [NADPH--hemoprotein reductase] + H2O + H(+) [RHEA:47280]
  (4Z,7Z,10Z,13Z,16Z,19Z)-docosahexaenoate + reduced [NADPH--hemoprotein reductase] + O2 = (19R,20S)-epoxy-(4Z,7Z,10Z,13Z,16Z)-docosapentaenoate + oxidized [NADPH--hemoprotein reductase] + H2O + H(+) [RHEA:52120]
  all-trans-retinal + reduced [NADPH--hemoprotein reductase] + O2 = all-trans-retinoate + oxidized [NADPH--hemoprotein reductase] + H2O + 2 H(+) [RHEA:42088]
  (13S)-hydroperoxy-(9Z,11E)-octadecadienoate = 13-oxo-(9Z,11E)-octadecadienoate + H2O [RHEA:48716]
  (15S)-hydroperoxy-(5Z,8Z,11Z,13E)-eicosatetraenoate = 15-oxo-(5Z,8Z,11Z,13E)-eicosatetraenoate + H2O [RHEA:48636]
  (12S)-hydroperoxy-(5Z,8Z,10E,14Z)-eicosatetraenoate = 12-oxo-(5Z,8Z,10E,14Z)-eicosatetraenoate + H2O [RHEA:37947]
  (5S)-hydroperoxy-(6E,8Z,11Z,14Z)-eicosatetraenoate = 5-oxo-(6E,8Z,11Z,14Z)-eicosatetraenoate + H2O [RHEA:48632]
  (5Z,8Z,11Z,14Z,17Z)-eicosapentaenoate + reduced [NADPH--hemoprotein reductase] + O2 = (17R,18S)-epoxy-(5Z,8Z,11Z,14Z)-eicosatetraenoate + oxidized [NADPH--hemoprotein reductase] + H2O + H(+) [RHEA:39779]
  (5Z,8Z,11Z,14Z)-eicosatetraenoate + reduced [NADPH--hemoprotein reductase] + O2 = 19-hydroxy-(5Z,8Z,11Z,14Z)-eicosatetraenoate + oxidized [NADPH--hemoprotein reductase] + H2O + H(+) [RHEA:39759]
Member: hydroperoxy icosatetraenoate dehydratase (EC 4.2.1.152). Genes: CYP1A1 (A0A2K6Q3V3)
  all-trans-retinol + reduced [NADPH--hemoprotein reductase] + O2 = all-trans-retinal + oxidized [NADPH--hemoprotein reductase] + 2 H2O + H(+) [RHEA:42092]
  estrone + reduced [NADPH--hemoprotein reductase] + O2 = 4-hydroxyestrone + oxidized [NADPH--hemoprotein reductase] + H2O + H(+) [RHEA:47292]
  estrone + reduced [NADPH--hemoprotein reductase] + O2 = 2-hydroxyestrone + oxidized [NADPH--hemoprotein reductase] + H2O + H(+) [RHEA:47208]
  17beta-estradiol + reduced [NADPH--hemoprotein reductase] + O2 = 2-hydroxy-17beta-estradiol + oxidized [NADPH--hemoprotein reductase] + H2O + H(+) [RHEA:47212]
  (5Z,8Z,11Z,14Z)-eicosatetraenoate + reduced [NADPH--hemoprotein reductase] + O2 = (14R,15S)-epoxy-(5Z,8Z,11Z)-eicosatrienoate + oxidized [NADPH--hemoprotein reductase] + H2O + H(+) [RHEA:49860]
  (4Z,7Z,10Z,13Z,16Z,19Z)-docosahexaenoate + reduced [NADPH--hemoprotein reductase] + O2 = (19R,20S)-epoxy-(4Z,7Z,10Z,13Z,16Z)-docosapentaenoate + oxidized [NADPH--hemoprotein reductase] + H2O + H(+) [RHEA:52120]
  17beta-estradiol + reduced [NADPH--hemoprotein reductase] + O2 = 4-hydroxy-17beta-estradiol + oxidized [NADPH--hemoprotein reductase] + H2O + H(+) [RHEA:47280]
  (5Z,8Z,11Z,14Z)-eicosatetraenoate + reduced [NADPH--hemoprotein reductase] + O2 = (14S,15R)-epoxy-(5Z,8Z,11Z)-eicosatrienoate + oxidized [NADPH--hemoprotein reductase] + H2O + H(+) [RHEA:49856]
  all-trans-retinal + reduced [NADPH--hemoprotein reductase] + O2 = all-trans-retinoate + oxidized [NADPH--hemoprotein reductase] + H2O + 2 H(+) [RHEA:42088]
  (5S)-hydroperoxy-(6E,8Z,11Z,14Z)-eicosatetraenoate = 5-oxo-(6E,8Z,11Z,14Z)-eicosatetraenoate + H2O [RHEA:48632]
  (15S)-hydroperoxy-(5Z,8Z,11Z,13E)-eicosatetraenoate = 15-oxo-(5Z,8Z,11Z,13E)-eicosatetraenoate + H2O [RHEA:48636]
  (12S)-hydroperoxy-(5Z,8Z,10E,14Z)-eicosatetraenoate = 12-oxo-(5Z,8Z,10E,14Z)-eicosatetraenoate + H2O [RHEA:37947]
  (13S)-hydroperoxy-(9Z,11E)-octadecadienoate = 13-oxo-(9Z,11E)-octadecadienoate + H2O [RHEA:48716]
  (5Z,8Z,11Z,14Z,17Z)-eicosapentaenoate + reduced [NADPH--hemoprotein reductase] + O2 = (17R,18S)-epoxy-(5Z,8Z,11Z,14Z)-eicosatetraenoate + oxidized [NADPH--hemoprotein reductase] + H2O + H(+) [RHEA:39779]
  (5Z,8Z,11Z,14Z)-eicosatetraenoate + reduced [NADPH--hemoprotein reductase] + O2 = 19-hydroxy-(5Z,8Z,11Z,14Z)-eicosatetraenoate + oxidized [NADPH--hemoprotein reductase] + H2O + H(+) [RHEA:39759]
Member: hydroperoxy icosatetraenoate dehydratase (EC 4.2.1.152). Genes: CYP1A1 (A0A2K6Q3U5)
  all-trans-retinol + reduced [NADPH--hemoprotein reductase] + O2 = all-trans-retinal + oxidized [NADPH--hemoprotein reductase] + 2 H2O + H(+) [RHEA:42092]
  estrone + reduced [NADPH--hemoprotein reductase] + O2 = 4-hydroxyestrone + oxidized [NADPH--hemoprotein reductase] + H2O + H(+) [RHEA:47292]
  estrone + reduced [NADPH--hemoprotein reductase] + O2 = 2-hydroxyestrone + oxidized [NADPH--hemoprotein reductase] + H2O + H(+) [RHEA:47208]
  17beta-estradiol + reduced [NADPH--hemoprotein reductase] + O2 = 2-hydroxy-17beta-estradiol + oxidized [NADPH--hemoprotein reductase] + H2O + H(+) [RHEA:47212]
  (4Z,7Z,10Z,13Z,16Z,19Z)-docosahexaenoate + reduced [NADPH--hemoprotein reductase] + O2 = (19R,20S)-epoxy-(4Z,7Z,10Z,13Z,16Z)-docosapentaenoate + oxidized [NADPH--hemoprotein reductase] + H2O + H(+) [RHEA:52120]
  (5Z,8Z,11Z,14Z)-eicosatetraenoate + reduced [NADPH--hemoprotein reductase] + O2 = (14R,15S)-epoxy-(5Z,8Z,11Z)-eicosatrienoate + oxidized [NADPH--hemoprotein reductase] + H2O + H(+) [RHEA:49860]
  (5Z,8Z,11Z,14Z)-eicosatetraenoate + reduced [NADPH--hemoprotein reductase] + O2 = (14S,15R)-epoxy-(5Z,8Z,11Z)-eicosatrienoate + oxidized [NADPH--hemoprotein reductase] + H2O + H(+) [RHEA:49856]
  17beta-estradiol + reduced [NADPH--hemoprotein reductase] + O2 = 4-hydroxy-17beta-estradiol + oxidized [NADPH--hemoprotein reductase] + H2O + H(+) [RHEA:47280]
  all-trans-retinal + reduced [NADPH--hemoprotein reductase] + O2 = all-trans-retinoate + oxidized [NADPH--hemoprotein reductase] + H2O + 2 H(+) [RHEA:42088]
  (15S)-hydroperoxy-(5Z,8Z,11Z,13E)-eicosatetraenoate = 15-oxo-(5Z,8Z,11Z,13E)-eicosatetraenoate + H2O [RHEA:48636]
  (5S)-hydroperoxy-(6E,8Z,11Z,14Z)-eicosatetraenoate = 5-oxo-(6E,8Z,11Z,14Z)-eicosatetraenoate + H2O [RHEA:48632]
  (13S)-hydroperoxy-(9Z,11E)-octadecadienoate = 13-oxo-(9Z,11E)-octadecadienoate + H2O [RHEA:48716]
  (12S)-hydroperoxy-(5Z,8Z,10E,14Z)-eicosatetraenoate = 12-oxo-(5Z,8Z,10E,14Z)-eicosatetraenoate + H2O [RHEA:37947]
  (5Z,8Z,11Z,14Z,17Z)-eicosapentaenoate + reduced [NADPH--hemoprotein reductase] + O2 = (17R,18S)-epoxy-(5Z,8Z,11Z,14Z)-eicosatetraenoate + oxidized [NADPH--hemoprotein reductase] + H2O + H(+) [RHEA:39779]
  (5Z,8Z,11Z,14Z)-eicosatetraenoate + reduced [NADPH--hemoprotein reductase] + O2 = 19-hydroxy-(5Z,8Z,11Z,14Z)-eicosatetraenoate + oxidized [NADPH--hemoprotein reductase] + H2O + H(+) [RHEA:39759]
Member: hydroperoxy icosatetraenoate dehydratase (EC 4.2.1.152). Genes: CYP1A2 (A0A2K6PHN4)
  all-trans-retinol + reduced [NADPH--hemoprotein reductase] + O2 = all-trans-retinal + oxidized [NADPH--hemoprotein reductase] + 2 H2O + H(+) [RHEA:42092]
  estrone + reduced [NADPH--hemoprotein reductase] + O2 = 4-hydroxyestrone + oxidized [NADPH--hemoprotein reductase] + H2O + H(+) [RHEA:47292]
  17beta-estradiol + reduced [NADPH--hemoprotein reductase] + O2 = 2-hydroxy-17beta-estradiol + oxidized [NADPH--hemoprotein reductase] + H2O + H(+) [RHEA:47212]
  estrone + reduced [NADPH--hemoprotein reductase] + O2 = 2-hydroxyestrone + oxidized [NADPH--hemoprotein reductase] + H2O + H(+) [RHEA:47208]
  17beta-estradiol + reduced [NADPH--hemoprotein reductase] + O2 = 4-hydroxy-17beta-estradiol + oxidized [NADPH--hemoprotein reductase] + H2O + H(+) [RHEA:47280]
  (5Z,8Z,11Z,14Z)-eicosatetraenoate + reduced [NADPH--hemoprotein reductase] + O2 = (14R,15S)-epoxy-(5Z,8Z,11Z)-eicosatrienoate + oxidized [NADPH--hemoprotein reductase] + H2O + H(+) [RHEA:49860]
  (4Z,7Z,10Z,13Z,16Z,19Z)-docosahexaenoate + reduced [NADPH--hemoprotein reductase] + O2 = (19R,20S)-epoxy-(4Z,7Z,10Z,13Z,16Z)-docosapentaenoate + oxidized [NADPH--hemoprotein reductase] + H2O + H(+) [RHEA:52120]
  (5Z,8Z,11Z,14Z)-eicosatetraenoate + reduced [NADPH--hemoprotein reductase] + O2 = (14S,15R)-epoxy-(5Z,8Z,11Z)-eicosatrienoate + oxidized [NADPH--hemoprotein reductase] + H2O + H(+) [RHEA:49856]
  all-trans-retinal + reduced [NADPH--hemoprotein reductase] + O2 = all-trans-retinoate + oxidized [NADPH--hemoprotein reductase] + H2O + 2 H(+) [RHEA:42088]
  (13S)-hydroperoxy-(9Z,11E)-octadecadienoate = 13-oxo-(9Z,11E)-octadecadienoate + H2O [RHEA:48716]
  (12S)-hydroperoxy-(5Z,8Z,10E,14Z)-eicosatetraenoate = 12-oxo-(5Z,8Z,10E,14Z)-eicosatetraenoate + H2O [RHEA:37947]
  (15S)-hydroperoxy-(5Z,8Z,11Z,13E)-eicosatetraenoate = 15-oxo-(5Z,8Z,11Z,13E)-eicosatetraenoate + H2O [RHEA:48636]
  (5S)-hydroperoxy-(6E,8Z,11Z,14Z)-eicosatetraenoate = 5-oxo-(6E,8Z,11Z,14Z)-eicosatetraenoate + H2O [RHEA:48632]
  (5Z,8Z,11Z,14Z,17Z)-eicosapentaenoate + reduced [NADPH--hemoprotein reductase] + O2 = (17R,18S)-epoxy-(5Z,8Z,11Z,14Z)-eicosatetraenoate + oxidized [NADPH--hemoprotein reductase] + H2O + H(+) [RHEA:39779]
  (5Z,8Z,11Z,14Z)-eicosatetraenoate + reduced [NADPH--hemoprotein reductase] + O2 = 19-hydroxy-(5Z,8Z,11Z,14Z)-eicosatetraenoate + oxidized [NADPH--hemoprotein reductase] + H2O + H(+) [RHEA:39759]
Other members. Genes: RDH10 (A0A2K6NCN4)

Pathway: retinol metabolism (cofactor metabolism) in Rhinopithecus roxellana.
